Organism: Telmatospirillum siberiense. Proteins placed by automatic annotation (unreviewed entries).

Member: phosphoenolpyruvate carboxykinase (GTP) (EC 4.1.1.32). Genes: pckG (CWS72_16800, A0A2N3PSB1)
  oxaloacetate + GTP = phosphoenolpyruvate + GDP + CO2 [RHEA:10388]
Member: glucose-6-phosphate isomerase (EC 5.3.1.9). Genes: pgi (CWS72_02595, A0A2N3Q058)
  alpha-D-glucose 6-phosphate = beta-D-fructose 6-phosphate [RHEA:11816]
Member: triose-phosphate isomerase (EC 5.3.1.1). Genes: tpiA (CWS72_04115, A0A2N3PZV5)
  D-glyceraldehyde 3-phosphate = dihydroxyacetone phosphate [RHEA:18585]

Pathway: gluconeogenesis (carbohydrate biosynthesis) in Telmatospirillum siberiense.
